Photosynthesis > calvin cycle > ribulose-1,5-bisphosphat carboxylase/oxygenase (RuBisCo) activity > RuBisCo assembly > auxiliary co-chaperone (CPN20)
Solanum tuberosum, MapMan bin assignment (PLAZA 5.0)

Identifier: 1.2.1.2.2
Parent bin: Photosynthesis > calvin cycle > ribulose-1,5-bisphosphat carboxylase/oxygenase (RuBisCo) activity > RuBisCo assembly

Genes assigned to this bin (2):
- LOC102594350 (20 kDa chaperonin, chloroplastic-like)
- PGSC0003DMG400002929
